# Lysosome - Frieseomelitta varia
KEGG pathway fvi04142
Organism: Frieseomelitta varia (Eukaryotes > Animals > Insects > Hymenoptera)
Genes are placed on KEGG's reference pathway by orthology. The organism may not use every step.
Class: Cellular Processes > Transport and catabolism

## Genes
  Vha100-2 (122530169): V-type proton ATPase 116 kDa subunit a1 isoform X1 [K02154]
  Vha100-1 (122533325): V-type proton ATPase 116 kDa subunit a1 isoform X1 [K02154]
  VhaAC39-1 (122530457): V-type proton ATPase subunit d [K02146]
  VhaSFD (122528664): V-type proton ATPase subunit H [K02144]
  122532801: uncharacterized protein LOC122532801 [K03662]
  Vha16 (122534842): V-type proton ATPase 16 kDa proteolipid subunit [K02155]
  VhaPPA1-1 (122529422): V-type proton ATPase 21 kDa proteolipid subunit [K03661]
  Rbcn-3A (122534844): dmX-like protein 2 isoform X1 [K24155]
  122528751: WD repeat-containing protein 7-like isoform X1 [K24738]
  122534993: nuclear receptor coactivator 7-like isoform X1 [K25442]
  cathD (122532593): lysosomal aspartic protease [K01379; EC 3.4.23.5]
  122534360: uncharacterized protein LOC122534360 [K01373; EC 3.4.22.41]
  122539161: procathepsin L-like [K01365; EC 3.4.22.15]
  122539162: procathepsin L-like [K01365; EC 3.4.22.15]
  122532013: cathepsin O-like [K01374; EC 3.4.22.42]
  122533987: lysosomal alpha-glucosidase-like [K12316; EC 3.2.1.20]
  122536044: lysosomal acid glucosylceramidase-like isoform X1 [K01201; EC 3.2.1.45]
  122536049: lysosomal acid glucosylceramidase-like [K01201; EC 3.2.1.45]
  122534920: alpha-N-acetylgalactosaminidase isoform X1 [K01204; EC 3.2.1.49]
  Naglu (122531920): alpha-N-acetylglucosaminidase [K01205; EC 3.2.1.50]
  122528854: beta-glucuronidase [K01195; EC 3.2.1.31]
  Fuca (122532871): alpha-L-fucosidase isoform X1 [K01206; EC 3.2.1.51]
  Hexo1 (122533984): chitooligosaccharidolytic beta-N-acetylglucosaminidase isoform X1 [K12373; EC 3.2.1.52]
  122534733: beta-hexosaminidase subunit beta-like [K12373; EC 3.2.1.52]
  beta-Man (122528371): beta-mannosidase [K01192; EC 3.2.1.25]
  LManII (122537974): lysosomal alpha-mannosidase isoform X1 [K12311; EC 3.2.1.24]
  122530246: hyaluronidase-like isoform X1 [K01197; EC 3.2.1.35]
  122529279: arylsulfatase B-like isoform X1 [K01135; EC 3.1.6.12]
  122529281: arylsulfatase B-like isoform X1 [K01135; EC 3.1.6.12]
  122538128: arylsulfatase B [K01135; EC 3.1.6.12]
  122532387: uncharacterized protein LOC122532387 [K01135; EC 3.1.6.12]
  122534537: arylsulfatase B-like [K01135; EC 3.1.6.12]
  122535420: arylsulfatase B-like [K01135; EC 3.1.6.12]
  122536698: N-acetylglucosamine-6-sulfatase-like [K01137; EC 3.1.6.14]
  Ids (122531240): iduronate 2-sulfatase isoform X1 [K01136; EC 3.1.6.13]
  Sgsh (122534142): N-sulphoglucosamine sulphohydrolase isoform X1 [K01565; EC 3.10.1.1]
  122529722: lipase 3-like [K01052; EC 3.1.1.13]
  122538447: lipase 3-like [K01052; EC 3.1.1.13]
  122539045: lipase 3-like [K01052; EC 3.1.1.13]
  122535431: lipase 3-like [K01052; EC 3.1.1.13]
  122537034: lipase 3-like isoform X1 [K01052; EC 3.1.1.13]
  122532157: phospholipase A2 group XV-like isoform X1 [K06129; EC 3.1.1.5]
  DNaseII (122537300): plancitoxin-1 isoform X1 [K01158; EC 3.1.22.1]
  122539061: venom acid phosphatase Acph-1-like [K14410; EC 3.1.3.2]
  122533306: lysosomal acid phosphatase-like isoform X1 [K14410; EC 3.1.3.2]
  122536429: venom acid phosphatase Acph-1-like [K14410; EC 3.1.3.2]
  122536471: venom acid phosphatase Acph-1-like [K14410; EC 3.1.3.2]
  122528015: prostatic acid phosphatase-like isoform X1 [K14410; EC 3.1.3.2]
  122536401: LOW QUALITY PROTEIN: sphingomyelin phosphodiesterase-like [K12350; EC 3.1.4.12]
  122533814: N(4)-(Beta-N-acetylglucosaminyl)-L-asparaginase- like [K01444; EC 3.5.1.26]
  Sap-r (122529478): prosaposin [K12382]
  Ppt2 (122531170): lysosomal thioesterase PPT2 homolog [K01074; EC 3.1.2.22]
  Ppt1 (122528456): palmitoyl-protein thioesterase 1 [K01074; EC 3.1.2.22]
  Lamp1 (122528469): lysosome-associated membrane glycoprotein 1 [K06528]
  122529448: CD63 antigen-like [K06497]
  122529451: CD63 antigen-like [K06497]
  122535647: CD63 antigen-like isoform X1 [K06497]
  122529926: CD63 antigen-like [K06497]
  Npc1a (122530707): NPC intracellular cholesterol transporter 1 isoform X1 [K12385]
  122532995: NPC intracellular cholesterol transporter 1-like [K12385]
  122536117: NPC intracellular cholesterol transporter 1 homolog 1b-like [K12385]
  Npc2b (122531782): ecdysteroid-regulated 16 kDa protein [K13443]
  122533946: MD-2-related lipid-recognition protein-like [K13443]
  122534189: NPC intracellular cholesterol transporter 2 homolog a-like [K13443]
  122535021: NPC intracellular cholesterol transporter 2-like [K13443]
  Ctns (122531593): cystinosin homolog isoform X1 [K12386]
  Picot (122531104): putative inorganic phosphate cotransporter isoform X1 [K12301]
  MFS10 (122533036): sialin [K12301]
  Mvl (122528012): protein Malvolio isoform X1 [K21398]
  122529709: integumentary mucin C.1-like [K06546]
  Cln3 (122532907): battenin [K12389]
  Cln7 (122536986): major facilitator superfamily domain-containing protein 8 isoform X1 [K12307]
  122530843: heparan-alpha-glucosaminide N-acetyltransferase-like isoform X1 [K10532; EC 2.3.1.78]
  122533767: heparan-alpha-glucosaminide N-acetyltransferase-like isoform X1 [K10532; EC 2.3.1.78]
  122527073: formylglycine-generating enzyme isoform X1 [K13444; EC 1.8.3.7]
  Gnptab (122537922): N-acetylglucosamine-1-phosphotransferase subunits alpha/beta isoform X1 [K08239; EC 2.7.8.17]
  Lerp (122529488): cation-independent mannose-6-phosphate receptor isoform X1 [K06564]
  Chc (122528685): clathrin heavy chain [K04646]
  AP-1gamma (122527905): AP-1 complex subunit gamma-1 isoform X1 [K12391]
  AP-1-2beta (122534084): AP-1 complex subunit beta-1 isoform X1 [K12392]
  AP-1mu (122530403): AP-1 complex subunit mu-1-like [K12393]
  122530404: AP-1 complex subunit mu-1-like [K12393]
  AP-1sigma (122533342): AP-1 complex subunit sigma-2 isoform X1 [K12394]
  garnet (122538364): AP-3 complex subunit delta-1 [K12396]
  rb (122537027): AP-3 complex subunit beta-2 isoform X1 [K12397]
  carmine (122538251): AP-3 complex subunit mu-1 [K12398]
  or (122529872): AP-3 complex subunit sigma-2 isoform X1 [K12399]
  Gga (122533309): ADP-ribosylation factor-binding protein GGA3 isoform X1 [K12404]
  122531537: lipopolysaccharide-induced tumor necrosis factor-alpha factor homolog [K19363]
  122528290: cell death-inducing p53-target protein 1 homolog [K19363]
